2853160.3 (emmamglass/ProbioticsAndWomensHealth): Lysine biosynthesis
Organism: Streptococcus vulneris
13 reactions and 15 genes.
The model file names no subsystems; reactions are grouped by the subsystem or pathway that their identifiers have in BiGG, VMH, KEGG or MetaCyc, so a group may be only a fragment of its pathway.
The model names genes by KEGG entries, such as spn:SP_2097. These are probably homologs, not this organism's own genes.

1. Succinyl-Coa:2,3,4,5-Tetrahydropyridine-2,6-Dicarboxylate N-Succinyltransferase, EC 2.3.1.117
   Succinyl-CoA + tetrahydrodipicolinate + H2O ⇌ N-Succinyl-L-2-amino-6-oxopimelate + CoA  (cytosol)
   Genes: spn:SP_2097

2. N6-(L-1,3-Dicarboxypropyl)-L-Lysine:Nad+ Oxidoreductase (L-Lysine-Forming), EC 1.5.1.7
   Saccharopine + H2O + NAD ⇌ L-Lysine + NADH + 2-Oxoglutarate + H+  (cytosol)
   Genes: sne:SPN23F08430

3. Acetyl-L,L-diaminopimelate aminotransferase, EC 2.6.1.-
   N-acetyl-LL-2,6-diaminopimelate + 2-Oxoglutarate ⇌ L-2-Acetamido-6-oxopimelate + L-Glutamate  (cytosol)
   Genes: snm:SP70585_0095

4. 2-Aminoadipic Aminotransferase, EC 2.6.1.39
   L-2-Aminoadipate + 2-Oxoglutarate ⇌ 2-Oxoadipate + L-Glutamate  (cytosol)
   Genes: cthd:CDO33_18285

5. Acetyl-CoA:L-2,3,4,5-tetrahydrodipicolinate N2-acetyltransferase, EC 2.3.1.89
   H2O + Acetyl-CoA + tetrahydrodipicolinate ⇌ L-2-Acetamido-6-oxopimelate + CoA  (cytosol)
   Genes: fsy:FsymDg_1057

6. UDP-N-acetylmuramoyl-L-alanyl-D-glutamyl-meso-2,6-diaminopimeloyl-D-alanyl-D-alanine synthetase, EC 6.3.2.10, 6.3.2.15
   Ala-Ala + UDP-N-acetylmuramoyl-L-alanyl-D-gamma-glutamyl-meso-2-6-diaminopimelate + ATP ⇌ ADP + Phosphate + H+ + UDP-N-acetylmuramoyl-L-alanyl-D-glutamyl-6-carboxy-L-lysyl-D-alanyl- D-alanine  (cytosol)
   Genes: halk:CUU95_12670 or snx:SPNOXC14670 or slac:SKTS_14590

7. N6-Acetyl-LL-2,6-diaminoheptanedioate amidohydrolase, EC 3.5.1.47
   N-acetyl-LL-2,6-diaminopimelate + H2O ⇌ LL-2,6-Diaminopimelate + Acetate  (cytosol)
   Genes: snd:MYY_2014

8. N-Succinyl-LL-2,6-diaminoheptanedioate amidohydrolase, EC 3.5.1.18
   N-Succinyl-L-2,6-diaminopimelate + H2O ⇌ Succinate + LL-2,6-Diaminopimelate  (cytosol)
   Genes: smb:smi_1943 or stc:str1127

9. LL-2,6-Diaminoheptanedioate 2-epimerase, EC 5.1.1.7
   LL-2,6-Diaminopimelate ⇌ meso-2,6-Diaminopimelate  (cytosol)

10. DAP-decarboxylase, EC 4.1.1.20
   meso-2,6-Diaminopimelate + H+ → CO2 + L-Lysine  (cytosol)
   Genes: caer:CSV91_01285 or sgw:D7D53_07625

11. (S)-2,3,4,5-tetrahydropyridine-2,6-dicarboxylate:NAD(P)+ oxidoreductase, EC 1.3.1.26
   NAD + tetrahydrodipicolinate ⇌ Dihydrodipicolinate + NADH + H+  (cytosol)
   Genes: spn:SP_1555

12. (S)-2,3,4,5-tetrahydropyridine-2,6-dicarboxylate:NAD(P)+ oxidoreductase, EC 1.3.1.26
   NADP + tetrahydrodipicolinate ⇌ NADPH + H+ + Dihydrodipicolinate  (cytosol)
   Genes: spn:SP_1555

13. LysW:L-2-aminoadipate ligase (ADP-forming), EC 6.3.2.-, 6.3.2.43
   C-terminal L-glutamo group(2-) + ATP + L-2-Aminoadipate ⇌ C-terminal-L-glutamyl-gamma-L-alpha-aminoadipate(3-) + ADP + Phosphate + H+  (cytosol)
   Genes: pyw:PYWP30_00341

Genes: spn:SP_2097, snm:SP70585_0095, sne:SPN23F08430, fsy:FsymDg_1057, halk:CUU95_12670, snx:SPNOXC14670, slac:SKTS_14590, cthd:CDO33_18285, snd:MYY_2014, caer:CSV91_01285, sgw:D7D53_07625, spn:SP_1555, pyw:PYWP30_00341, smb:smi_1943, stc:str1127